Lanosterol biosynthesis in Castor canadensis

Class: Terpene metabolism. Proteins placed by automatic annotation (unreviewed entries).

Sub-pathway: lanosterol from farnesyl diphosphate
Step 1 of 3: squalene synthase (EC 2.5.1.21). Genes: Fdft1 (A0A8B7TYF9)
  2 (2E,6E)-farnesyl diphosphate + NADPH + H(+) = squalene + 2 diphosphate + NADP(+) [RHEA:32295]
  2 (2E,6E)-farnesyl diphosphate + NADH + H(+) = squalene + 2 diphosphate + NAD(+) [RHEA:32299]
  presqualene diphosphate + NADPH + H(+) = squalene + diphosphate + NADP(+) [RHEA:22232]
  presqualene diphosphate + NADH + H(+) = squalene + diphosphate + NAD(+) [RHEA:22228]
  2 (2E,6E)-farnesyl diphosphate = presqualene diphosphate + diphosphate [RHEA:22672]
Step 2 of 3: squalene monooxygenase (EC 1.14.14.17). Genes: Sqle (A0A250YJW7)
  squalene + reduced [NADPH--hemoprotein reductase] + O2 = (S)-2,3-epoxysqualene + oxidized [NADPH--hemoprotein reductase] + H2O + H(+) [RHEA:25282]
